Carbohydrate-active enzymes of one genome, by CAZy family (locus or protein name [GenBank protein]).
Glycoside Hydrolases (GH) in 43 proteins; GlycosylTransferases (GT) in 33 proteins; Carbohydrate Esterases (CE) in 1 proteins; Carbohydrate-Binding Modules (CBM) in 10 proteins

GH1
  PWF71_02200 [WEF21505.1]
  PWF71_07085 [WEF22431.1]
  PWF71_11920 [WEF19994.1]
GH3
  PWF71_02110 [WEF21487.1]
  PWF71_03270 [WEF21708.1]
  PWF71_07035 [WEF22421.1]
  PWF71_02695 [WEF21601.1]
  PWF71_04005 [WEF21850.1]
GH5
  PWF71_15905 [WEF20756.1]
GH13
  PWF71_08805 [WEF19402.1]
  PWF71_16785 [WEF20923.1]
  PWF71_02155 [WEF21496.1]
GH15
  PWF71_00780 [WEF21233.1]
GH18
  PWF71_15915 [WEF20758.1]
GH20
  PWF71_04865 [WEF22013.1]
  PWF71_15885 [WEF20752.1]
  PWF71_04910 [WEF22022.1]
GH29
  PWF71_09385 [WEF19515.1]
  PWF71_09350 [WEF19508.1]
GH30+CBM13+GH43
  PWF71_16190 [WEF20812.1]
GH32
  PWF71_01310 [WEF21334.1]
GH33+CBM5+CBM5
  PWF71_17040 [WEF20971.1]
GH35
  PWF71_02365 [WEF21537.1]
  PWF71_11670 [WEF19948.1]
GH36
  PWF71_16715 [WEF20910.1]
GH38
  PWF71_15880 [WEF20751.1]
GH42
  PWF71_16735 [WEF20914.1]
  PWF71_01690 [WEF21404.1]
GH63
  PWF71_01665 [WEF21399.1]
GH65
  PWF71_13135 [WEF20218.1]
GH114
  PWF71_14385 [WEF20463.1]
GH123
  PWF71_00565 [WEF21191.1]
GH171
  PWF71_16135 [WEF20801.1]
GH176
  PWF71_01190 [WEF21310.1]
GH184
  PWF71_12445 [WEF20094.1]
GT2
  PWF71_14480 [WEF20482.1]
  PWF71_10735 [WEF19776.1]
  PWF71_11175 [WEF19859.1]
  PWF71_10740 [WEF19777.1]
  PWF71_01235 [WEF21319.1]
  PWF71_10840 [WEF19795.1]
  PWF71_04565 [WEF21955.1]
  PWF71_10680 [WEF19765.1]
  PWF71_10710 [WEF19771.1]
  PWF71_02995 [WEF21659.1]
  PWF71_02980 [WEF21656.1]
  PWF71_14000 [WEF20386.1]
GT2+GT94
  PWF71_02990 [WEF21658.1]
GT4
  PWF71_07455 (GlgA) [WEF22500.1]
  PWF71_15835 [WEF20742.1]
  PWF71_10720 [WEF19773.1]
  PWF71_02985 [WEF21657.1]
  PWF71_03045 [WEF21669.1]
  PWF71_15830 [WEF20741.1]
  PWF71_04650 [WEF21970.1]
  PWF71_10715 [WEF19772.1]
  PWF71_03040 [WEF21668.1]
  PWF71_09650 [WEF19565.1]
GT20
  PWF71_09415 [WEF19521.1]
GT28
  PWF71_06440 [WEF22311.1]
GT39
  PWF71_11955 [WEF20001.1]
GT51
  PWF71_13060 [WEF20205.1]
GT119
  PWF71_06435 (FtsW) [WEF22310.1]
  PWF71_00165 [WEF21114.1]
GT121
  PWF71_10670 [WEF19763.1]
GTnc
  PWF71_10655 [WEF19760.1]
  PWF71_10795 [WEF19788.1]
CE9
  PWF71_04905 (NagA) [WEF22021.1]
CBM32+CBM32+GH20
  PWF71_00560 [WEF21190.1]
CBM32+GH101+CBM32
  PWF71_02370 [WEF21538.1]
CBM48+GH13
  PWF71_08810 (GlgB) [WEF19403.1]
  PWF71_08800 (GlgX) [WEF19401.1]
CBM50
  PWF71_05830 [WEF22198.1]
CBM50+CBM50+CBM50+GH184
  PWF71_06380 [WEF22300.1]
CBM67+GH78
  PWF71_03275 [WEF21709.1]
CBMnc+GH92
  PWF71_00085 [WEF21098.1]

This is Microbacterium maritypicum B1075.